A KEGG organism pathway
Organism: Colobus angolensis palliatus (Angola colobus) (Eukaryotes > Animals > Mammals > Primates)
The steps and any description are KEGG's general ones. This genome's genes are matched to them by orthology.

## Interactions and regulation (reference wiring, genes placed by orthology)
* CCL5 group (CCL5, CCL3L3, CCL3, CCL8, CCL14, CCL16, CCL13, CCL7) activates CCR1.
* CCL13 group (CCL5, CCL13, CCL7, CCL11, CCL24, CCL26, CCL27, CCL28) activates CCR3.
* CCL20 activates CCR6.
* CCL1 activates CCR8.
* CXCL8 activates CXCR1.
* CXCL12 activates CXCR4/ACKR3/105526117 [CXCR7].
* IL10 activates the complex of IL10RB + IL10RA.
* TNF activates TNFRSF1A and TNFRSF1B.
* LTA activates TNFRSF1A, LTBR, TNFRSF1B and TNFRSF14.
* TNFSF14 activates LTBR and TNFRSF14.
* CCL17/CCL22/CCL5 activates CCR4.
* CXCL8/PPBP activates CXCR2.
* IL6 activates IL6R.
* CCL8 group (CCL8, CCL13, CCL7, CCL2, CCL27) activates CCR2.
* CCL25 activates CCR9/ACKR4.
* IL2 activates the complex of IL2RG + IL2RB + IL2RA and the complex of IL2RG + IL2RB.
* TNFSF10 activates TNFRSF10A/TNFRSF10B and TNFRSF10C/105510209 [TNFRSF10D]/105510210 [TNFRSF10D].
* CCL3L3 group (CCL3L3, CCL3, CCL4, CCL5, CCL8) activates CCR5.
* CCL27/CCL28 activates CCR10.
* PF4V1 group (PF4V1, CXCL9, CXCL10, CXCL11, CXCL13, 105501290 [PF4]) activates CXCR3.
* CXCL13 activates CXCR5.
* IL18/IL37 activates the complex of IL18RAP + IL18R1.
* CCL19/CCL21 activates ACKR4/CCR7.
* CX3CL1 activates CX3CR1.
* IL19/IL20/IL24 activates the complex of IL20RB + IL20RA.
* IL34 activates CSF1R.
* CSF1 activates CSF1R.
* IL20/IL24 activates the complex of IL20RB + IL22RA1.

## Genes
* TNF (105513728): tumor necrosis factor [K03156]
* TNFRSF1A (105518659): tumor necrosis factor receptor superfamily member 1A [K03158]
* LTBR (105518634): tumor necrosis factor receptor superfamily member 3 isoform X1 [K03159]
* CXCR1 (105504737): C-X-C chemokine receptor type 1 [K04175]
* CCR1 (105519336): C-C chemokine receptor type 1 [K04176]
* CCR2 (105519338): C-C chemokine receptor type 2 [K04177]
* CCR3 (105519337): C-C chemokine receptor type 3 isoform X1 [K04178]
* CCR4 (105525787): C-C chemokine receptor type 4 [K04179]
* CCR5 (105509776): C-C chemokine receptor type 5 [K04180]
* CCR6 (105506703): C-C chemokine receptor type 6 [K04181]
* CCR7 (105503091): C-C chemokine receptor type 7 isoform X1 [K04182]
* CCR8 (105519801): C-C chemokine receptor type 8 [K04183]
* CCR9 (105519328): C-C chemokine receptor type 9 isoform X1 [K04184]
* CCR10 (105502993): C-C chemokine receptor type 10 [K04185]
* ACKR4 (105523381): atypical chemokine receptor 4 [K04186]
* CXCR3 (105512601): C-X-C chemokine receptor type 3 isoform X1 [K04188]
* CXCR4 (105508802): C-X-C chemokine receptor type 4 isoform X1 [K04189]
* CXCR5 (105501104): C-X-C chemokine receptor type 5 [K04190]
* CX3CR1 (105519802): CX3C chemokine receptor 1 isoform X1 [K04192]
* XCR1 (105519335): chemokine XC receptor 1 [K04193]
* ACKR3 (105502919): atypical chemokine receptor 3 [K04304]
* 105526117: atypical chemokine receptor 3-like [K04304]
* TNFSF10 (105510995): tumor necrosis factor ligand superfamily member 10 isoform X1 [K04721]
* TNFRSF10A (105510193): tumor necrosis factor receptor superfamily member 10A [K04722]
* TNFRSF10B (105510195): tumor necrosis factor receptor superfamily member 10B isoform X1 [K04722]
* CXCR2 (105504738): C-X-C chemokine receptor type 2 [K05050]
* IL6R (105502117): interleukin-6 receptor subunit alpha [K05055]
* IL6ST (105512469): interleukin-6 receptor subunit beta [K05060]
* IL2RA (105522527): interleukin-2 receptor subunit alpha isoform X1 [K05068]
* IL2RB (105527810): interleukin-2 receptor subunit beta isoform X1 [K05069]
* IL2RG (105512612): cytokine receptor common subunit gamma isoform X1 [K05070]
* CSF1R (105504224): macrophage colony-stimulating factor 1 receptor [K05090; EC 2.7.10.1]
* IL10RA (105501083): interleukin-10 receptor subunit alpha [K05134]
* IL10RB (105524752): interleukin-10 receptor subunit beta [K05135]
* IL20RA (105526168): interleukin-20 receptor subunit alpha [K05136]
* IL20RB (105523354): interleukin-20 receptor subunit beta [K05137]
* IL22RA1 (105514307): interleukin-22 receptor subunit alpha-1 [K05138]
* TNFRSF1B (105526541): tumor necrosis factor receptor superfamily member 1B [K05141]
* TNFRSF14 (105503883): tumor necrosis factor receptor superfamily member 14 [K05152]
* IL18R1 (105522169): interleukin-18 receptor 1 isoform X1 [K05173]
* IL18RAP (105522171): interleukin-18 receptor accessory protein [K05174]
* IL6 (105513330): interleukin-6 isoform X1 [K05405]
* PF4V1 (105501288): platelet factor 4 variant [K05407]
* 105501290: platelet factor 4 [K05407]
* CCL3L3 (105510875): C-C motif chemokine 3-like 1 [K05408]
* CCL3 (105518763): C-C motif chemokine 3 [K05408]
* CXCL9 (105501319): C-X-C motif chemokine 9 [K05416]
* IL2 (105516414): interleukin-2 [K05429]
* IL10 (105508594): interleukin-10 [K05443]
* IL19 (105508601): interleukin 19 [K05444]
* CSF1 (105516054): macrophage colony-stimulating factor 1 isoform X1 [K05453]
* LTA (105513727): lymphotoxin-alpha [K05468]
* TNFSF14 (105512892): tumor necrosis factor ligand superfamily member 14 isoform X1 [K05477]
* IL18 (105501023): interleukin 18 [K05482]
* IL37 (105524281): interleukin 37 [K05485]
* CX3CL1 (105509571): C-X3-C motif chemokine 1 [K05508]
* CCL7 (105508746): C-C motif chemokine 7 [K05509]
* CCL19 (105517806): C-C motif chemokine 19 [K05512]
* CCL28 (105520646): C-C motif chemokine 28 [K05513]
* CCL1 (105508749): C-C motif chemokine 1 [K05514]
* PPBP (105501291): platelet basic protein [K10029]
* CXCL8 (105501285): interleukin-8 [K10030]
* CXCL12 (105520175): stromal cell-derived factor 1 isoform X1 [K10031]
* CXCL13 (105501339): C-X-C motif chemokine 13 [K10032]
* CXCL14 (105506943): C-X-C motif chemokine 14 [K10033]
* CCL5 (105518754): C-C motif chemokine 5 [K12499]
* CXCL10 (105501322): C-X-C motif chemokine 10 [K12671]
* CXCL11 (105501321): C-X-C motif chemokine 11 [K12672]
* CCL4 (105518765): C-C motif chemokine 4 [K12964]
* CCL25 (105512925): C-C motif chemokine 25 [K13072]
* CCL2 (105508744): C-C motif chemokine 2 [K14624]
* CCL20 (105518812): C-C motif chemokine 20 [K14625]
* CCL21 (105517804): C-C motif chemokine 21 [K16062]
* CCL13 (105508748): C-C motif chemokine 13 [K16595]
* CCL8 (105508747): C-C motif chemokine 8 [K16596]
* CCL11 (105508745): C-C motif chemokine 11 [K16597]
* CCL27 (105517810): C-C motif chemokine 27 [K16598]
* CCL17 (105509569): C-C motif chemokine 17 [K21083]
* CCL14 (105518759): C-C motif chemokine 14 [K21092]
* CCL16 (105518760): C-C motif chemokine 16 [K21093]
* CCL18 (105518762): C-C motif chemokine 18 [K21094]
* CCL22 (105509572): C-C motif chemokine 22 [K21095]
* CCL26 (105503391): C-C motif chemokine 26 [K21096]
* CCL24 (105503401): C-C motif chemokine 24 [K21097]
* IL34 (105526197): interleukin 34 [K22633]
* IL20 (105508609): interleukin 20 [K22667]
* IL24 (105508658): interleukin 24 [K22668]
* TNFRSF10C (105510208): LOW QUALITY PROTEIN: tumor necrosis factor receptor superfamily member 10C [K22702]
* 105510209: LOW QUALITY PROTEIN: tumor necrosis factor receptor superfamily member 10D-like [K22702]
* 105510210: tumor necrosis factor receptor superfamily member 10D-like [K22702]

This pathway is Viral protein interaction with cytokine and cytokine receptor - Colobus angolensis palliatus (Angola colobus).
KEGG pathway cang04061
Class: Environmental Information Processing > Signaling molecules and interaction
